Organism: Chara braunii
Source: MapMan bin assignment (PLAZA 5.0)

Genes assigned to this bin (1):
- CBR_g19098

MapMan bin: Cell cycle organisation > mitosis and meiosis > sister chromatid separation > cohesin establishment > cohesin cofactor (PDS5)
Identifier: 13.3.4.3.2
Parent bin: Cell cycle organisation > mitosis and meiosis > sister chromatid separation > cohesin establishment
